A KEGG organism pathway
Organism: Berkelbacteria bacterium GW2011_GWE1_39_12 (Prokaryotes > Bacteria > Bacteria incertae sedis > Bacteria candidate phyla)
Derived from the reference map by orthology, which does not show that the pathway is active here.

Reactions
Glycine => L-Serine. 5,10-Methylenetetrahydrofolate + Glycine + H2O <=> Tetrahydrofolate + L-Serine (R00945, EC 2.1.2.1). Catalysed by glycine hydroxymethyltransferase: glyA (UT28_C0001G0784).
2-Phospho-D-glycerate <=> Phosphoenolpyruvate. 2-Phospho-D-glycerate <=> Phosphoenolpyruvate + H2O (R00658, EC 4.2.1.11). Catalysed by enolase 1/2/3: UT28_C0001G0600, UT28_C0001G0990.
Glycerone phosphate <=> D-Fructose 1,6-bisphosphate. D-Fructose 1,6-bisphosphate <=> Glycerone phosphate + D-Glyceraldehyde 3-phosphate (R01068, EC 4.1.2.13). Catalysed by fructose-bisphosphate aldolase, class II: UT28_C0001G0174.
L-Serine => 5,10-Methylenetetrahydromethanopterin. L-Serine + 5,6,7,8-Tetrahydromethanopterin <=> 5,10-Methylenetetrahydromethanopterin + Glycine + H2O (R09099, EC 2.1.2.1). Catalysed by glycine hydroxymethyltransferase: glyA.
2-Phospho-D-glycerate <=> 3-Phospho-D-glycerate (R01518, EC 5.4.2.11, 5.4.2.12). Catalysed by 2,3-bisphosphoglycerate-dependent phosphoglycerate mutase: UT28_C0001G0599; 2,3-bisphosphoglycerate-independent phosphoglycerate mutase: UT28_C0001G0987, UT28_C0001G0988, UT28_C0001G0989.
Pyruvate => Phosphoenolpyruvate. ATP + Pyruvate + H2O <=> AMP + Phosphoenolpyruvate + Orthophosphate (R00199, EC 2.7.9.2). Catalysed by pyruvate, water dikinase: ppsA (UT28_C0001G0547).

This pathway is Methane metabolism - Berkelbacteria bacterium GW2011_GWE1_39_12.
KEGG pathway bbgw00680
Class: Metabolism > Energy metabolism

Methane is metabolized principally by methanotrophs and methanogens in the global carbon cycle. Methanotrophs consume methane as the only source of carbon, while methanogens produce methane as a metabolic byproduct. Methylotrophs, which are microorganisms that can obtain energy for growth by oxidizing one-carbon compounds, such as methanol and methane, are situated between methanotrophs and methanogens. Methanogens can obtain energy for growth by converting a limited number of substrates to methane under anaerobic conditions. Three types of methanogenic pathways are known: CO2 to methane, methanol to methane, and acetate to methane. Methanogens use 2-mercaptoethanesulfonate (CoM; coenzyme M) as the terminal methyl carrier in methanogenesis and have four enzymes for CoM biosynthesis. Coenzyme B-Coenzyme M heterodisulfide reductase (Hdr), requiring for the final reaction steps of methanogenic pathway, is divided into two types: cytoplasmic HdrABC in most methanogens and membrane-bound HdrED in Methanosarcina species. In methanotrophs and methyltrophs methane is oxidized to form formaldehyde, which is at the diverging point for further oxidation to CO2 for energy source and assimilation for biosynthesis. There are three pathways that convert formaldehyde to C2 or C3 compounds: serine pathway, ribulose monophosphate pathway, and xylulose monophosphate pathway. The first two pathways are found in prokaryotes and the third is found in yeast. As a special case of methylotrophs, various amines can be used as carbon sources in trimethylamine metabolism.
